A KEGG organism pathway
Organism: Pseudomonas juntendi (Prokaryotes > Bacteria > other Gammaproteobacteria > Pseudomonas)
Derived from the reference map by orthology, which does not show that the pathway is active here.

Genes
  L1P09_23925: RNA pyrophosphohydrolase [K08311; EC 3.6.1.-]
  rne (L1P09_18495): ribonuclease E [K08300; EC 3.1.26.12]
  rhlB (L1P09_20815): ATP-dependent RNA helicase RhlB [K03732; EC 5.6.2.7]
  eno (L1P09_05340): phosphopyruvate hydratase [K01689; EC 4.2.1.11]
  pnp (L1P09_21645): polyribonucleotide nucleotidyltransferase [K00962; EC 2.7.7.8]
  L1P09_21965: DEAD/DEAH box helicase [K11927; EC 5.6.2.7]
  L1P09_23065: DEAD/DEAH box helicase [K11927; EC 5.6.2.7]
  rnr (L1P09_22565): ribonuclease R [K12573; EC 3.1.13.1]
  recQ (L1P09_17845): DNA helicase RecQ [K03654; EC 5.6.2.4]
  rho (L1P09_24245): transcription termination factor Rho [K03628]
  dnaK (L1P09_21755): molecular chaperone DnaK [K04043]
  groL (L1P09_20490): chaperonin GroEL [K04077; EC 5.6.1.7]
  hfq (L1P09_22665): RNA chaperone Hfq [K03666]
  ppk1 (L1P09_24260): polyphosphate kinase 1 [K00937; EC 2.7.4.1]
  L1P09_21590: polynucleotide adenylyltransferase PcnB [K00970; EC 2.7.7.19]

This pathway is RNA degradation - Pseudomonas juntendi.
KEGG pathway pju03018
Class: Genetic Information Processing > Folding, sorting and degradation
